Organism: Marchantia polymorpha
Source: MapMan bin assignment (MapMan store resource 538)

Ribulose-1,5-bisphosphat carboxylase/oxygenase (RuBisCo) activity (39):
mapoly0001s0431, mapoly0001s0499, mapoly0002s0228, mapoly0011s0069, mapoly0011s0071, mapoly0014s0158, mapoly0014s0161, mapoly0016s0035, mapoly0022s0132, mapoly0035s0118, mapoly0039s0078, mapoly0039s0079, mapoly0058s0025, mapoly0065s0091, mapoly0068s0008, mapoly0069s0007, mapoly0069s0079, mapoly0070s0039, mapoly0082s0060, mapoly0114s0049, mapoly0114s0050, mapoly0114s0051, mapoly0114s0052, mapoly0114s0053, mapoly0114s0054,
mapoly0114s0055, mapoly0114s0056, mapoly0114s0057, mapoly0119s0030, mapoly0119s0031, mapoly0132s0032, mapoly0146s0013, mapoly0146s0014, mapoly0146s0015, mapoly0181s0002, mapoly2802s0001, mapoly2802s0002, mapoly4350s0001, yp_009479625.1

Phosphopentose epimerase (1):
mapoly0016s0134

Phosphoribulokinase (1):
mapoly0012s0175

NADPH-dependent malate dehydrogenase (1):
mapoly0031s0108

Glyceraldehyde 3-phosphate dehydrogenase (GAPDH) activity (3):
mapoly0055s0115, mapoly0057s0006, mapoly0023s0024

Triosephosphate isomerase (2):
mapoly0007s0011, mapoly0007s0110

Fructose 1,6-bisphosphate aldolase (2):
mapoly0053s0082, mapoly0052s0049

Fructose-1,6-bisphosphatase (1):
mapoly0047s0030

Transketolase (1):
mapoly0013s0012

Sedoheptulose-1,7-bisphosphatase (1):
mapoly0024s0048

Ribose 5-phosphate isomerase (1):
mapoly0213s0005

MapMan bin: Photosynthesis > calvin cycle
Identifier: 1.2
Parent bin: Photosynthesis
Child terms with annotated genes: Photosynthesis > calvin cycle > ribulose-1,5-bisphosphat carboxylase/oxygenase (RuBisCo) activity (39); Photosynthesis > calvin cycle > phosphopentose epimerase (1); Photosynthesis > calvin cycle > phosphoribulokinase (PRK) (1); Photosynthesis > calvin cycle > NADPH-dependent malate dehydrogenase (NADP-MDH) (1); Photosynthesis > calvin cycle > glyceraldehyde 3-phosphate dehydrogenase (GAPDH) activity (3); Photosynthesis > calvin cycle > triosephosphate isomerase (2); Photosynthesis > calvin cycle > fructose 1,6-bisphosphate aldolase (2); Photosynthesis > calvin cycle > fructose-1,6-bisphosphatase (1); Photosynthesis > calvin cycle > transketolase (1); Photosynthesis > calvin cycle > sedoheptulose-1,7-bisphosphatase (1); Photosynthesis > calvin cycle > ribose 5-phosphate isomerase (1)
